A KEGG organism pathway
Organism: Bombus vancouverensis nearcticus (Eukaryotes > Animals > Insects > Hymenoptera)
Projected from a reference pathway through KEGG orthologs, so not all of it need apply to this organism.

Reaction sequence 1:
Step 1: L-Tyrosine <=> 3-(4-Hydroxyphenyl)pyruvate. L-Tyrosine + 2-Oxoglutarate <=> 3-(4-Hydroxyphenyl)pyruvate + L-Glutamate (R00734, EC 2.6.1.1, 2.6.1.5). Catalysed by tyrosine aminotransferase: Tat (117163576); aspartate aminotransferase, cytoplasmic: Got1 (117157292); aspartate aminotransferase, mitochondrial: Got2 (117164079).
Step 2: 3-(4-Hydroxyphenyl)pyruvate => Homogentisate. 3-(4-Hydroxyphenyl)pyruvate + Oxygen <=> Homogentisate + CO2 (R02521, EC 1.13.11.27). Catalysed by 4-hydroxyphenylpyruvate dioxygenase: Hpd (117165805).
Step 3: Homogentisate => 4-Maleylacetoacetate. Homogentisate + Oxygen <=> 4-Maleylacetoacetate (R02519, EC 1.13.11.5). Catalysed by homogentisate 1,2-dioxygenase: hgo (117154164).
Step 4: 4-Maleylacetoacetate <=> 4-Fumarylacetoacetate (R03181, EC 5.2.1.2). Catalysed by maleylacetoacetate isomerase: 117161283.
Step 5: 4-Fumarylacetoacetate => Acetoacetate + Fumarate. Acetoacetate + Fumarate <=> 4-Fumarylacetoacetate + H2O (R01364, EC 3.7.1.2). Catalysed by fumarylacetoacetase: Faa (117166301).

Reaction sequence 2 (genes listed for only part of it):
Step 1: L-Tyrosine => 3,4-Dihydroxy-L-phenylalanine. Tetrahydrobiopterin + L-Tyrosine + Oxygen <=> 3,4-Dihydroxy-L-phenylalanine + Dihydrobiopterin + H2O (R01815, EC 1.14.16.2). Catalysed by tyrosine 3-monooxygenase: ple (117158685).
Step 2: 3,4-Dihydroxy-L-phenylalanine => Dopamine. 3,4-Dihydroxy-L-phenylalanine <=> Dopamine + CO2 (R02080, EC 4.1.1.28). Catalysed by aromatic-L-amino-acid/L-tryptophan decarboxylase: Ddc (117163449), 117163592.
Step 3: Dopamine => L-Noradrenaline. Dopamine + 2 Ascorbate + Oxygen <=> L-Noradrenaline + 2 Monodehydroascorbate + H2O (R02535, EC 1.14.17.1). Catalysed by dopamine beta-monooxygenase: Tbh (117165944).
Step 4: L-Noradrenaline => L-Adrenaline. Reaction R02533. No gene is listed for this step.

Further reactions:
- 3,4-Dihydroxyphenylacetaldehyde => 3,4-Dihydroxyphenylacetate. 3,4-Dihydroxyphenylacetaldehyde + NAD+ + H2O <=> 3,4-Dihydroxyphenylacetate + NADH + H+ (R03300, EC 1.2.1.5). Catalysed by aldehyde dehydrogenase (NAD(P)+): Aldh-III (117154917).
- 3,4-Dihydroxyphenylacetaldehyde => 3,4-Dihydroxyphenylacetate. 3,4-Dihydroxyphenylacetaldehyde + NADP+ + H2O <=> 3,4-Dihydroxyphenylacetate + NADPH + H+ (R03302, EC 1.2.1.5). Catalysed by aldehyde dehydrogenase (NAD(P)+): Aldh-III.
- L-Tyrosine => Tyramine. L-Tyrosine <=> Tyramine + CO2 (R00736, EC 4.1.1.28). Catalysed by aromatic-L-amino-acid/L-tryptophan decarboxylase: Ddc, 117163592.
- Tyramine => 4-Hydroxyphenylacetaldehyde. Tyramine + H2O + Oxygen <=> 4-Hydroxyphenylacetaldehyde + Ammonia + Hydrogen peroxide (R02382, EC 1.4.3.4). Catalysed by monoamine oxidase: 117163477.
- 4-Hydroxyphenylacetaldehyde <=> 4-Hydroxyphenylacetate. 4-Hydroxyphenylacetaldehyde + NAD+ + H2O <=> 4-Hydroxyphenylacetate + NADH + H+ (R02695, EC 1.2.1.5). Catalysed by aldehyde dehydrogenase (NAD(P)+): Aldh-III.
- 4-Hydroxyphenylacetaldehyde <=> 4-Hydroxyphenylacetate. 4-Hydroxyphenylacetaldehyde + NADP+ + H2O <=> 4-Hydroxyphenylacetate + NADPH + H+ (R02697, EC 1.2.1.5). Catalysed by aldehyde dehydrogenase (NAD(P)+): Aldh-III.
- Dopamine => 3,4-Dihydroxyphenylacetaldehyde. Dopamine + H2O + Oxygen <=> 3,4-Dihydroxyphenylacetaldehyde + Ammonia + Hydrogen peroxide (R04300, EC 1.4.3.4). Catalysed by monoamine oxidase: 117163477.
- 3-Methoxytyramine => 3-Methoxy-4-hydroxyphenylacetaldehyde. 3-Methoxytyramine + H2O + Oxygen <=> 3-Methoxy-4-hydroxyphenylacetaldehyde + Hydrogen peroxide + Ammonia (R04890, EC 1.4.3.4). Catalysed by monoamine oxidase: 117163477.
- 3-Methoxy-4-hydroxyphenylacetaldehyde => Homovanillate. 3-Methoxy-4-hydroxyphenylacetaldehyde + NAD+ + H2O <=> Homovanillate + NADH + H+ (R04888, EC 1.2.1.5). Catalysed by aldehyde dehydrogenase (NAD(P)+): Aldh-III.
- 3-Methoxy-4-hydroxyphenylacetaldehyde => Homovanillate. 3-Methoxy-4-hydroxyphenylacetaldehyde + NADP+ + H2O <=> Homovanillate + NADPH + H+ (R04889, EC 1.2.1.5). Catalysed by aldehyde dehydrogenase (NAD(P)+): Aldh-III.
- L-Noradrenaline => 3,4-Dihydroxymandelaldehyde. L-Noradrenaline + H2O + Oxygen <=> 3,4-Dihydroxymandelaldehyde + Ammonia + Hydrogen peroxide (R02532, EC 1.4.3.4). Catalysed by monoamine oxidase: 117163477.
- 3,4-Dihydroxymandelaldehyde <=> 3,4-Dihydroxymandelate. 3,4-Dihydroxymandelaldehyde + NAD+ + H2O <=> 3,4-Dihydroxymandelate + NADH + H+ (R04882, EC 1.2.1.5). Catalysed by aldehyde dehydrogenase (NAD(P)+): Aldh-III.
- 3,4-Dihydroxymandelaldehyde <=> 3,4-Dihydroxymandelate. 3,4-Dihydroxymandelaldehyde + NADP+ + H2O <=> 3,4-Dihydroxymandelate + NADPH + H+ (R04883, EC 1.2.1.5). Catalysed by aldehyde dehydrogenase (NAD(P)+): Aldh-III.
- L-Normetanephrine => 3-Methoxy-4-hydroxyphenylglycolaldehyde. L-Normetanephrine + H2O + Oxygen <=> 3-Methoxy-4-hydroxyphenylglycolaldehyde + Ammonia + Hydrogen peroxide (R04893, EC 1.4.3.4). Catalysed by monoamine oxidase: 117163477.
- 3-Methoxy-4-hydroxyphenylglycolaldehyde => 3-Methoxy-4-hydroxymandelate. 3-Methoxy-4-hydroxyphenylglycolaldehyde + NAD+ + H2O <=> 3-Methoxy-4-hydroxymandelate + NADH + H+ (R04891, EC 1.2.1.5). Catalysed by aldehyde dehydrogenase (NAD(P)+): Aldh-III.
- 3-Methoxy-4-hydroxyphenylglycolaldehyde => 3-Methoxy-4-hydroxymandelate. 3-Methoxy-4-hydroxyphenylglycolaldehyde + NADP+ + H2O <=> 3-Methoxy-4-hydroxymandelate + NADPH + H+ (R04892, EC 1.2.1.5). Catalysed by aldehyde dehydrogenase (NAD(P)+): Aldh-III.
- L-Adrenaline => 3,4-Dihydroxymandelaldehyde. L-Adrenaline + H2O + Oxygen <=> 3,4-Dihydroxymandelaldehyde + Methylamine + Hydrogen peroxide (R02919, EC 1.4.3.4). Catalysed by monoamine oxidase: 117163477.
- L-Metanephrine => 3-Methoxy-4-hydroxyphenylglycolaldehyde. L-Metanephrine + H2O + Oxygen <=> 3-Methoxy-4-hydroxyphenylglycolaldehyde + Hydrogen peroxide + Methylamine (R04894, EC 1.4.3.4). Catalysed by monoamine oxidase: 117163477.
- 3,4-Dihydroxyphenylethyleneglycol <=> 3,4-Dihydroxymandelaldehyde. 3,4-Dihydroxyphenylethyleneglycol + NAD+ <=> 3,4-Dihydroxymandelaldehyde + NADH + H+ (R04880, EC 1.1.1.1). Catalysed by S-(hydroxymethyl)glutathione dehydrogenase / alcohol dehydrogenase: Fdh (117162752).

Other genes on the map:
- 117154201: aromatic-L-amino-acid decarboxylase isoform X1 [K22329; EC 4.1.1.25]
- 117154202: tyrosine decarboxylase-like [K22329; EC 4.1.1.25]

Name of this pathway: Tyrosine metabolism - Bombus vancouverensis nearcticus
KEGG pathway bvan00350
Class: Metabolism > Amino acid metabolism

Modules complete in this genome:
- Tyrosine degradation, tyrosine => homogentisate (M00044)
